Organism: Vibrio rumoiensis 1S-45. Proteins placed by automatic annotation (unreviewed entries).

Sub-pathway: heme O from protoheme
Step 1 of 1: heme o synthase (EC 2.5.1.141). Genes: cyoE (A1QC_06005, A0A1E5E4Y8), cyoE (A1QC_04835, A0A1E5E5B6)
  heme b + (2E,6E)-farnesyl diphosphate + H2O = Fe(II)-heme o + diphosphate [RHEA:28070]

Pathway: heme O biosynthesis (porphyrin-containing compound metabolism) in Vibrio rumoiensis 1S-45.
